Organism: Tepidicaulis marinus. Proteins placed by automatic annotation (unreviewed entries).

Sub-pathway: L-tryptophan from chorismate
Step 1 of 5: anthranilate synthase (EC 4.1.3.27). Genes: trpE (M2A_1014, A0A081B8Z7)
  chorismate + L-glutamine = anthranilate + pyruvate + L-glutamate + H(+) [RHEA:21732]
Step 2 of 5: anthranilate phosphoribosyltransferase (EC 2.4.2.18). Genes: trpD (M2A_1017, A0A081B900)
  N-(5-phospho-beta-D-ribosyl)anthranilate + diphosphate = 5-phospho-alpha-D-ribose 1-diphosphate + anthranilate [RHEA:11768]
Step 3 of 5: phosphoribosylanthranilate isomerase (EC 5.3.1.24). Genes: trpF (M2A_2820, A0A081BE53)
  N-(5-phospho-beta-D-ribosyl)anthranilate = 1-(2-carboxyphenylamino)-1-deoxy-D-ribulose 5-phosphate [RHEA:21540]
Step 4 of 5: indole-3-glycerol-phosphate synthase (EC 4.1.1.48). Genes: trpC (M2A_1018, A0A081B901)
  1-(2-carboxyphenylamino)-1-deoxy-D-ribulose 5-phosphate + H(+) = (1S,2R)-1-C-(indol-3-yl)glycerol 3-phosphate + CO2 + H2O [RHEA:23476]
Step 5 of 5: tryptophan synthase (EC 4.2.1.20). Genes: trpA (M2A_2818, A0A081BE51), trpB (M2A_2819, A0A081BE52)
  (1S,2R)-1-C-(indol-3-yl)glycerol 3-phosphate + L-serine = D-glyceraldehyde 3-phosphate + L-tryptophan + H2O [RHEA:10532]

Pathway: L-tryptophan biosynthesis (amino-acid biosynthesis) in Tepidicaulis marinus.
